Protein homeostasis > proteolysis > cysteine-type peptidase activities > C50-class protease separase (AESP)
Triticum dicoccoides, MapMan bin assignment (PLAZA 5.0)

Identifier: 19.4.1.6
Parent bin: Protein homeostasis > proteolysis > cysteine-type peptidase activities

Genes assigned to this bin (4):
- TRIDC2AG040060
- TRIDC4BG011050
- TRIDC6AG048960
- TRIDC6BG057240
